Guanine nucleotide-binding protein subunit alpha-11 (Gna11, UniProt Q61939)

Organism: Mus musculus

Regulation:
Guanine nucleotide-binding protein subunit alpha-11 activates (+) 1-phosphatidylinositol 4,5-bisphosphate phosphodiesterase beta1
Gonadotropin-releasing hormone receptor activates (+) Guanine nucleotide-binding protein subunit alpha-11

Function:
Guanine nucleotide-binding proteins (G proteins) are involved as modulators or transducers in various transmembrane signaling systems. Acts as an activator of phospholipase C.